# RNA biosynthesis > organelle machinery > RNA polymerase activities > plastid-encoded RNA polymerase (PEP) complex > core components > core component RpoB

Organism: Selaginella moellendorffii
Source: MapMan bin assignment (PLAZA 5.0)

Genes assigned to this bin (3):
- SMO168G0001
- SMO161G0001
- SMO086G0059

Identifier: 15.6.1.2.1.2
Parent bin: RNA biosynthesis > organelle machinery > RNA polymerase activities > plastid-encoded RNA polymerase (PEP) complex > core components
